Phosphatidylethanolamine biosynthesis in Palleronia aestuarii

Class: Phospholipid metabolism. Proteins placed by automatic annotation (unreviewed entries).

Sub-pathway: phosphatidylethanolamine from CDP-diacylglycerol
Step 2 of 2: phosphatidylserine decarboxylase (EC 4.1.1.65). Genes: psd (LX81_00400, A0A2W7P3D9)
  a 1,2-diacyl-sn-glycero-3-phospho-L-serine + H(+) = a 1,2-diacyl-sn-glycero-3-phosphoethanolamine + CO2 [RHEA:20828]
